Organism: Thioalbus denitrificans. Proteins placed by automatic annotation (unreviewed entries).

Sub-pathway: 5-phospho-alpha-D-ribose 1-diphosphate from D-ribose 5-phosphate (route I)
Step 1 of 1: ribose-phosphate diphosphokinase (EC 2.7.6.1). Genes: prs (DFQ59_101508, A0A369CIV2)
  D-ribose 5-phosphate + ATP = 5-phospho-alpha-D-ribose 1-diphosphate + AMP + H(+) [RHEA:15609]

Sub-pathway: 5-phospho-alpha-D-ribose 1-diphosphate from D-ribose 5-phosphate (route II)
Step 3 of 3: ribose 1,5-bisphosphate phosphokinase (EC 2.7.4.23). Genes: phnN (DFQ59_10418, A0A369C973)
  alpha-D-ribose 1,5-bisphosphate + ATP = 5-phospho-alpha-D-ribose 1-diphosphate + ADP [RHEA:20109]

Pathway: 5-phospho-alpha-D-ribose 1-diphosphate biosynthesis (metabolic intermediate biosynthesis) in Thioalbus denitrificans.
